Organism: Mariprofundus ferrinatatus. Proteins placed by automatic annotation (unreviewed entries).

Sub-pathway: 7,8-dihydroneopterin triphosphate from GTP
Step 1 of 1: GTP cyclohydrolase I (EC 3.5.4.16). Genes: folE (Ga0123462_0360, A0A2K8L1P0)
  GTP + H2O = 7,8-dihydroneopterin 3'-triphosphate + formate + H(+) [RHEA:17473]

Pathway: 7,8-dihydroneopterin triphosphate biosynthesis (cofactor biosynthesis) in Mariprofundus ferrinatatus.
